L-proline biosynthesis in Bombilactobacillus bombi

Class: Amino-acid biosynthesis. Proteins placed by automatic annotation (unreviewed entries).

Sub-pathway: L-proline from L-glutamate 5-semialdehyde
Step 1 of 1: pyrroline-5-carboxylate reductase (EC 1.5.1.2). Genes: proC (DS831_02645, A0A3R6XXH9)
  L-proline + NAD(+) = (S)-1-pyrroline-5-carboxylate + NADH + 2 H(+) [RHEA:14105]
  L-proline + NADP(+) = (S)-1-pyrroline-5-carboxylate + NADPH + 2 H(+) [RHEA:14109]
